L-phenylalanine degradation in Micromonospora halophytica

Class: Amino-acid degradation. Proteins placed by automatic annotation (unreviewed entries).

Other members. Genes: GA0070560_110164 (A0A1C5IEU4)
